Tyrosine metabolism - Janthinobacterium rivuli
KEGG pathway jri00350
Organism: Janthinobacterium rivuli (Prokaryotes > Bacteria > Betaproteobacteria > Janthinobacterium)
Genes are placed on KEGG's reference pathway by orthology. The organism may not use every step.
Class: Metabolism > Amino acid metabolism

Tyrosine degradation, tyrosine => homogentisate (module M00044, complete in this genome):
1) L-Tyrosine <=> 3-(4-Hydroxyphenyl)pyruvate. L-Tyrosine + 2-Oxoglutarate <=> 3-(4-Hydroxyphenyl)pyruvate + L-Glutamate (R00734, EC 2.6.1.57, 2.6.1.9). Catalysed by histidinol-phosphate aminotransferase: hisC (P9875_00580), hisC (P9875_08110), hisC (P9875_10720); aromatic-amino-acid transaminase: P9875_21835.
2) 3-(4-Hydroxyphenyl)pyruvate => Homogentisate. 3-(4-Hydroxyphenyl)pyruvate + Oxygen <=> Homogentisate + CO2 (R02521, EC 1.13.11.27). Catalysed by 4-hydroxyphenylpyruvate dioxygenase: hppD (P9875_02800).
3) Homogentisate => 4-Maleylacetoacetate. Homogentisate + Oxygen <=> 4-Maleylacetoacetate (R02519, EC 1.13.11.5). Catalysed by homogentisate 1,2-dioxygenase: hmgA (P9875_17155).
4) 4-Maleylacetoacetate <=> 4-Fumarylacetoacetate (R03181, EC 5.2.1.2). Catalysed by maleylacetoacetate isomerase: maiA (P9875_17465), maiA (P9875_21595).
5) 4-Fumarylacetoacetate => Acetoacetate + Fumarate. Acetoacetate + Fumarate <=> 4-Fumarylacetoacetate + H2O (R01364, EC 3.7.1.2). Catalysed by fumarylacetoacetate (FAA) hydrolase: P9875_21600, P9875_24000.

Further reactions:
2,5-Dihydroxybenzoate => Maleylpyruvate. 2,5-Dihydroxybenzoate + Oxygen <=> Maleylpyruvate (R02656, EC 1.13.11.4). Catalysed by gentisate 1,2-dioxygenase: gtdA (P9875_17480).
3-Fumarylpyruvate => Pyruvate + Fumarate. 3-Fumarylpyruvate + H2O <=> Fumarate + Pyruvate (R01085, EC 3.7.1.20). Catalysed by fumarylpyruvate hydrolase: P9875_17475, P9875_25800.
2,4-Dihydroxyhept-2-enedioate => Succinate semialdehyde. Succinate semialdehyde + Pyruvate <=> 2,4-Dihydroxyhept-2-enedioate (R01647, EC 4.1.2.52). Catalysed by 4-hydroxy-2-oxoheptanedioate aldolase: P9875_18820.
Succinate semialdehyde => Succinate. Succinate semialdehyde + NAD+ + H2O <=> Succinate + NADH + H+ (R00713, EC 1.2.1.16). Catalysed by succinate-semialdehyde dehydrogenase / glutarate-semialdehyde dehydrogenase: gabD (P9875_01790), P9875_18860.
Succinate semialdehyde => Succinate. Succinate semialdehyde + NADP+ + H2O <=> Succinate + NADPH + H+ (R00714, EC 1.2.1.16, 1.2.1.79). Catalysed by succinate-semialdehyde dehydrogenase / glutarate-semialdehyde dehydrogenase: gabD, P9875_18860.
3,4-Dihydroxyphenylethyleneglycol <=> 3,4-Dihydroxymandelaldehyde. 3,4-Dihydroxyphenylethyleneglycol + NAD+ <=> 3,4-Dihydroxymandelaldehyde + NADH + H+ (R04880, EC 1.1.1.1). Catalysed by S-(hydroxymethyl)glutathione dehydrogenase / alcohol dehydrogenase: P9875_04180, P9875_05160; alcohol dehydrogenase, propanol-preferring: P9875_16135.

Modules complete in this genome:
Tyrosine degradation, tyrosine => homogentisate (M00044)
